EMBL GEMs Rhodopseudomonas palustris JSC 3b: Lipopolysaccharide Biosynthesis / Recycling
Organism: Rhodopseudomonas palustris JSC 3b
37 reactions and 22 genes.
The model file names no subsystems; reactions are grouped by the subsystem or pathway that their identifiers have in BiGG, VMH, KEGG or MetaCyc, so a group may be only a fragment of its pathway.

- D-Arabinose 5-phosphate + H2O + Phosphoenolpyruvate → 3-Deoxy-D-manno-octulosonate 8-phosphate + Phosphate in the cytosol. 3-deoxy -D-manno-octulosonic -acid 8-phosphate synthase (EC 2.5.1.55), encoded by WP_027277409.1.
- H2O + 3-Deoxy-D-manno-octulosonate 8-phosphate → 3-Deoxy-D-manno-2-octulosonate + Phosphate in the cytosol. 3-deoxy-manno-octulosonate-8-phosphatase (EC 3.1.3.45), no gene assigned.
- CTP + 3-Deoxy-D-manno-2-octulosonate → CMP-3-deoxy-D-manno-octulosonate + Diphosphate in the cytosol. 3-deoxy-manno-octulosonate cytidylyltransferase (EC 2.7.7.38), encoded by WP_027276637.1.
- CMP-3-deoxy-D-manno-octulosonate + 2,3,2'3'-Tetrakis(beta-hydroxymyristoyl)-D-glucosaminyl-1,6-beta-D-glucosamine 1,4'-bisphosphate → CMP + H+ + KDO-lipid IV(A) in the cytosol. 3-deoxy-D-manno-octulosonic acid transferase (EC 2.4.99.12), encoded by WP_027278471.1.
- CMP-3-deoxy-D-manno-octulosonate + KDO-lipid IV(A) → CMP + H+ + KDO(2)-lipid IV(A) in the cytosol. 3-deoxy-D-manno-octulosonic acid transferase (EC 2.4.99.13), encoded by WP_027278471.1.
- Dodecanoyl-ACP (n-C12:0ACP) + KDO(2)-lipid IV(A) → Acyl carrier protein + KDO(2)-lipid IV(A) with laurate in the cytosol. Endotoxin Synthesis (lauroyl transferase) (EC 2.3.1.241), encoded by WP_027277780.1.
- (R)-3-Hydroxytetradecanoyl-[acyl-carrier protein] + UDP-N-acetyl-D-glucosamine ⇌ Acyl carrier protein + UDP-3-O-(3-hydroxytetradecanoyl)-N-acetylglucosamine in the cytosol. UDP-N-acetylglucosamine acyltransferase (EC 2.3.1.129), encoded by WP_027277436.1 or (WP_027276873.1 and WP_027277436.1).
- H2O + UDP-3-O-(3-hydroxytetradecanoyl)-N-acetylglucosamine → Acetate + UDP-3-O-(3-hydroxytetradecanoyl)-D-glucosamine in the cytosol. UDP-3-O-acetylglucosamine deacetylase (EC 3.5.1.108), encoded by WP_027277714.1.
- (R)-3-Hydroxytetradecanoyl-[acyl-carrier protein] + UDP-3-O-(3-hydroxytetradecanoyl)-D-glucosamine → Acyl carrier protein + H+ + UDP-2,3-bis(3-hydroxytetradecanoyl)glucosamine in the cytosol. UDP-3-O-(3-hydroxymyristoyl)glucosamine acyltransferase (EC 2.3.1.191), encoded by WP_027277438.1.
- 2,3-Bis(3-hydroxytetradecanoyl)-beta-D-glucosaminyl 1-phosphate + UDP-2,3-bis(3-hydroxytetradecanoyl)glucosamine → H+ + Lipid A Disaccharide + UDP in the cytosol. Lipid A disaccaride synthase (EC 2.4.1.182), encoded by WP_027277434.1.
- ATP + Lipid A Disaccharide → ADP + H+ + 2,3,2'3'-Tetrakis(beta-hydroxymyristoyl)-D-glucosaminyl-1,6-beta-D-glucosamine 1,4'-bisphosphate in the cytosol. Tetraacyldisaccharide 4'kinase (EC 2.7.1.130), encoded by WP_027278470.1.
- H2O + UDP-2,3-bis(3-hydroxytetradecanoyl)glucosamine → 2 H+ + 2,3-Bis(3-hydroxytetradecanoyl)-beta-D-glucosaminyl 1-phosphate + UMP in the cytosol. UDP-sugar hydrolase (EC 3.6.1.54), encoded by WP_027278112.1.
- KDO(2)-lipid IV(A) with laurate + Myristoyl-ACP (n-C14:0ACP) → Acyl carrier protein + KDO(2)-lipid (A) in the cytosol. Endotoxin Synthesis (myristoyl transferase) (EC 2.3.1.243), no gene assigned.
- ADP-L-glycero-D-manno-heptose + KDO(2)-lipid (A) → ADP + H+ + Heptosyl-kdo2-lipidA in the cytosol. Heptosyltransferase I (LPS core synthesis) (EC 2.4), encoded by WP_027278128.1.
- ADP-L-glycero-D-manno-heptose + Heptosyl-kdo2-lipidA → ADP + H+ + Heptosyl-heptosyl-kdo2-lipidA in the cytosol. Heptosyltransferase II (LPS core synthesis) (EC 2), encoded by WP_027278126.1.
- Heptosyl-heptosyl-kdo2-lipidA + UDPglucose → H+ + UDP + Glucosyl-heptosyl-heptosyl-kdo2-lipidA in the cytosol. Glucosyltransferase (LPS core synthesis) (glucosyl-(1->4Hep1)-heptosyl-(1->3)-heptosyl-(1->5)-kdo2-lipidA), no gene assigned.
- ADP-L-glycero-D-manno-heptose + Glucosyl-heptosyl-heptosyl-kdo2-lipidA → ADP + H+ + Heptosyl-glucosyl-heptosyl-heptosyl-kdo2-lipidA in the cytosol. Heptosyltransferase (LPS core synthesis) (heptosyl-(1->3Hep2)-glucosyl-(1->4Hep1)-heptosyl-(1->3)-heptosyl-(1->5)-kdo2-lipidA), no gene assigned.
- ATP [cytosol] + H2O [cytosol] + Heptosyl-glucosyl-heptosyl-heptosyl-kdo2-lipidA [cytosol] → ADP [cytosol] + H+ [cytosol] + Phosphate [cytosol] + Heptosyl-glucosyl-heptosyl-heptosyl-kdo2-lipidA [periplasm]. Geobacter metallireucens modelified lipid A transport via ABC system (periplasm), encoded by WP_027278129.1.
- Undecaprenyl phosphate-4-amino-4-deoxy-L-arabinose + Heptosyl-glucosyl-heptosyl-heptosyl-kdo2-lipidA → Undecaprenyl phosphate + 4-Amino-4-deoxy-L-arabinose modified core oligosaccharide lipid A (G. metallireducens, variant 1) in the periplasm. 4-amino-4-deoxy-L-arabinotransferase (LPS lipid A modification, periplasmic face of membrane)), encoded by WP_027277370.1.
- ATP [cytosol] + H2O [cytosol] + 4-Amino-4-deoxy-L-arabinose modified core oligosaccharide lipid A (G. metallireducens, variant 1) [periplasm] → ADP [cytosol] + H+ [cytosol] + Phosphate [cytosol] + 4-Amino-4-deoxy-L-arabinose modified core oligosaccharide lipid A (G. metallireducens, variant 1) [extracellular space]. G. metallireducens core lipid A transport via ABC system (periplasm to extracellular), no gene assigned.
- Undecaprenyl phosphate [periplasm] → Undecaprenyl phosphate [cytosol]. Undecaprenyl phosphate transport (cytoplasm to periplasm), no gene assigned.
- Undecaprenyl phosphate + UDPgalactose → UMP + Undecaprenyl-diphosphate-galactose in the cytosol. Galactosyltransferase LPS O antigen biosynthesis, no gene assigned.
- DTDP-L-rhamnose + Undecaprenyl-diphosphate-galactose → DTDP + H+ + Undecaprenyl-diphosphate-galactose-rhamnose in the cytosol. Rhamnosyl transferase LPS O antigen biosynthesis, no gene assigned.
- GDP-D-mannose + Undecaprenyl-diphosphate-galactose-rhamnose → GDP + H+ + Undecaprenyl-diphosphate-galactose-rhamnose-mannose in the cytosol. Mannosyl transferase LPS O antigen biosynthesis, no gene assigned.
- Undecaprenyl-diphosphate-galactose-rhamnose-mannose + CDP-abequose → CDP + H+ + Undecaprenyl diphosphate galactose-rhamnose-mannose-abequose in the cytosol. Abequosyl transferase LPS O antigen biosynthesis, no gene assigned.
- ATP [cytosol] + H2O [cytosol] + KDO(2)-lipid (A) [cytosol] → ADP [cytosol] + H+ [cytosol] + Phosphate [cytosol] + KDO(2)-lipid (A) [periplasm]. Lipid A transport via ABC system (periplasm), encoded by WP_027276728.1 or WP_027277788.1 or WP_027278129.1.
- KDO(2)-lipid (A) + Phosphatidylethanolamine (dihexadec-9enoyl, n-C16:1) → 1,2-Diacyl-sn-glycerol (dihexadec-9-enoyl, n-C16:1) + Phosphoethanolamine KDO(2)-lipid (A) in the periplasm. Phosphoethanolamine transferase (c-C16:1), encoded by WP_080674772.1.
- Phosphoethanolamine KDO(2)-lipid (A) [periplasm] → Phosphoethanolamine KDO(2)-lipid (A) [extracellular space]. Phosphoethanolamine lipid A transport via vector (periplasm to extracellular), no gene assigned.
- KDO(2)-lipid (A) + Phosphatidylethanolamine (dioctadec-11-enoyl, n-C18:1) → 1,2-Diacyl-sn-glycerol (dioctadec-11-enoyl, n-C18:1) + Phosphoethanolamine KDO(2)-lipid (A) in the periplasm. Phosphoethanolamine transferase (c-C16:1), encoded by WP_080674772.1.
- Sedoheptulose 7-phosphate → D-Glycero-D-manno-heptose 7-phosphate in the cytosol. Sedoheptulose 7-phosphate isomerase (EC 5.3.1.28), no gene assigned.
- ATP + D-Glycero-D-manno-heptose 7-phosphate → ADP + D-Glycero-D-manno-heptose 1,7-bisphosphate + H+ in the cytosol. D-glycero-D-manno-heptose 7-phosphate kinase, encoded by WP_027278124.1.
- D-Glycero-D-manno-heptose 1,7-bisphosphate + H2O → D-Glycero-D-manno-heptose 1-phosphate + Phosphate in the cytosol. D-glycero-D-manno-heptose 1,7-bisphosphate phosphatase, encoded by WP_027278127.1.
- ATP + D-Glycero-D-manno-heptose 1-phosphate + H+ → ADP-D-glycero-D-manno-heptose + Diphosphate in the cytosol. D-glycero-D-manno-hepose 1-phosphate adenyltransferase (EC 2.7.7.70), encoded by WP_027278124.1.
- ADP-D-glycero-D-manno-heptose → ADP-L-glycero-D-manno-heptose in the cytosol. ADP-D-glycero-D-manno-heptose epimerase (EC 5.1.3.20), encoded by WP_027278125.1.
- NAD+ + UDP-D-glucuronate → CO2 + NADH + UDP-4-keto-pyranose in the cytosol. UDP-glucuronate C-4'' decarboxylase (EC 1.1.1.305), no gene assigned.
- L-Glutamate + UDP-4-keto-pyranose ⇌ 2-Oxoglutarate + Uridine 5''-diphospho-{beta}-4-deoxy-4-amino-L-arabinose in the cytosol. UDP-4''-ketopentose:UDP-4-amino-4-deoxy-L-arabinose aminotransferase (EC 2.6.1.87), encoded by WP_037269897.1.
- Undecaprenyl phosphate-4-amino-4-deoxy-L-arabinose [cytosol] → Undecaprenyl phosphate-4-amino-4-deoxy-L-arabinose [periplasm]. Transport (cytoplasm to periplasm), no gene assigned.

Genes: WP_027278125.1, WP_027277780.1, WP_027278129.1, WP_027278124.1, WP_027278127.1, WP_027278128.1, WP_027278126.1, WP_027276637.1, WP_027277409.1, WP_027277370.1, WP_027276728.1, WP_027277788.1, WP_027277434.1, WP_027278471.1, WP_080674772.1, WP_027278470.1, WP_027277438.1, WP_027277436.1, WP_027276873.1, WP_037269897.1, WP_027277714.1, WP_027278112.1